A KEGG organism pathway
Organism: Bremerella volcania (Prokaryotes > Bacteria > Planctomycetota > Bremerella)
Derived from the reference map by orthology, which does not show that the pathway is active here.

Genes
* mfd (Pan97_43000): Transcription-repair-coupling factor [K03723; EC 5.6.2.4]
* uvrA_1 (Pan97_02940): UvrABC system protein A [K03701]
* uvrA_2 (Pan97_43920): UvrABC system protein A [K03701]
* uvrA_3 (Pan97_52320): UvrABC system protein A [K03701]
* uvrB (Pan97_21650): UvrABC system protein B [K03702]
* uvrC (Pan97_40260): UvrABC system protein C [K03703]
* pcrA (Pan97_33440): ATP-dependent DNA helicase PcrA [K03657; EC 5.6.2.4]
* uvrD1 (Pan97_41120): ATP-dependent DNA helicase UvrD1 [K03657; EC 5.6.2.4]
* polA (Pan97_13460): DNA polymerase I [K02335; EC 2.7.7.7]
* ligA (Pan97_43900): DNA ligase [K01972; EC 6.5.1.2]

Name of this pathway: Nucleotide excision repair - Bremerella volcania
KEGG pathway bvo03420
Class: Genetic Information Processing > Replication and repair

Nucleotide excision repair (NER) is a mechanism to recognize and repair bulky DNA damage caused by compounds, environmental carcinogens, and exposure to UV-light. In humans hereditary defects in the NER pathway are linked to at least three diseases: xeroderma pigmentosum (XP), Cockayne syndrome (CS), and trichothiodystrophy (TTD). The repair of damaged DNA involves at least 30 polypeptides within two different sub-pathways of NER known as transcription-coupled repair (TCR-NER) and global genome repair (GGR-NER). TCR refers to the expedited repair of lesions located in the actively transcribed strand of genes by RNA polymerase II (RNAP II). In GGR-NER the first step of damage recognition involves XPC-hHR23B complex together with XPE complex (in prokaryotes, uvrAB complex). The following steps of GGR-NER and TCR-NER are similar.
